Methanosaeta harundinacea 6Ac
=============================

Carbohydrate-active enzymes of this genome, by CAZy family (locus or protein name [GenBank protein]).
Taxonomy ID: 1110509
Lineage: cellular organisms; Archaea; Euryarchaeota; Methanomicrobia; Methanosarcinales; Methanosaetaceae; Methanosaeta; Methanosaeta harundinacea
Glycoside Hydrolases (GH) in 3 proteins; GlycosylTransferases (GT) in 25 proteins

GH13
  Mhar_1650 [AET65010.1]
GH15
  Mhar_0510 [AET63892.1]
GH57
  Mhar_1984 [AET65340.1]
GT2
  Mhar_1053 (fragment) [AET64422.1]
  Mhar_1093 [AET64461.1]
  Mhar_1110 [AET64478.1]
  Mhar_2010 [AET65366.1]
  Mhar_2012 [AET65368.1]
  Mhar_2013 [AET65369.1]
  Mhar_2018 [AET65374.1]
  Mhar_2063 [AET65419.1]
GT3
  Mhar_1987 [AET65343.1]
GT4
  Mhar_1094 [AET64462.1]
  Mhar_1095 [AET64463.1]
  Mhar_1101 [AET64469.1]
  Mhar_1988 [AET65344.1]
  Mhar_1990 [AET65346.1]
  Mhar_2011 [AET65367.1]
  Mhar_2017 [AET65373.1]
GT4+GT4
  Mhar_1106 [AET64474.1]
GT35
  Mhar_0930 [AET64301.1]
  Mhar_1198 [AET64565.1]
  Mhar_1230 [AET64595.1]
  Mhar_2200 [AET65552.1]
GT66
  Mhar_0540 [AET63921.1]
  Mhar_1091 [AET64459.1]
  Mhar_1439 [AET64803.1]
  Mhar_1730 [AET65088.1]